Organism: Astatotilapia calliptera. Proteins placed by automatic annotation (unreviewed entries).

Sub-pathway: AMP from adenine
Step 1 of 1: adenine phosphoribosyltransferase (EC 2.4.2.7). Genes: APRT (A0A3P8NYD3)
  AMP + diphosphate = 5-phospho-alpha-D-ribose 1-diphosphate + adenine [RHEA:16609]

Sub-pathway: AMP from adenosine
Step 1 of 1: adenosine kinase (EC 2.7.1.20). Genes: ENSACLG00000006215.2 (A0A3P8NWE4), ADK (A0A3P8P0N1)
  adenosine + ATP = AMP + ADP + H(+) [RHEA:20824]

Pathway: AMP biosynthesis via salvage pathway (purine metabolism) in Astatotilapia calliptera.
